Organism: Rattus norvegicus
EC: 2.4.1.80

Function:
Catalyzes the first glycosylation step in glycosphingolipid biosynthesis, the transfer of glucose to ceramide. Able to use UDP-galactose to synthesize galactosylceramide with 10% of efficiency with which it utilizes UDP-glucose. May also serve as a "flippase".

Reactions catalysed:
Ceramide (d18:1/18:0) + Uridine diphosphate glucose => Glucosylceramide + Uridine 5'-diphosphate

Enzyme or complex: Ceramide glucosyltransferase (Ugcg, UniProt O55149)